# Vesicle trafficking > exocytic trafficking > secretory vesicle trafficking > ECHIDNA-YIP trafficking complex > component YIP5

Organism: Trifolium pratense
Source: MapMan bin assignment (PLAZA 5.0)

Genes assigned to this bin (1):
- TPR.G33220

Identifier: 22.5.3.2.3
Parent bin: Vesicle trafficking > exocytic trafficking > secretory vesicle trafficking > ECHIDNA-YIP trafficking complex
